# Valine, leucine and isoleucine degradation - Aquidulcibacter paucihalophilus
KEGG pathway apah00280
Organism: Aquidulcibacter paucihalophilus (Prokaryotes > Bacteria > Alphaproteobacteria > Aquidulcibacter)
Genes are placed on KEGG's reference pathway by orthology. The organism may not use every step.
Class: Metabolism > Amino acid metabolism

Leucine degradation, leucine => acetoacetate + acetyl-CoA (module M00036, complete in this genome):
(1) L-Leucine <=> 4-Methyl-2-oxopentanoate. L-Leucine + 2-Oxoglutarate <=> 4-Methyl-2-oxopentanoate + L-Glutamate (R01090, EC 2.6.1.42). Catalysed by branched-chain amino acid aminotransferase: KB221_05575.
(2) 4-Methyl-2-oxopentanoate + Enzyme N6-(lipoyl)lysine => [Dihydrolipoyllysine-residue (2-methylpropanoyl)transferase] S-(3-methylbutanoyl)dihydrolipoyllysine. 4-Methyl-2-oxopentanoate + Thiamin diphosphate <=> 3-Methyl-1-hydroxybutyl-ThPP + CO2 (R07601, EC 1.2.4.4). Catalysed by 2-oxoisovalerate dehydrogenase E1 component subunit alpha: KB221_03010; 2-oxoisovalerate dehydrogenase E1 component subunit beta: KB221_03015. Then: 3-Methyl-1-hydroxybutyl-ThPP + Enzyme N6-(lipoyl)lysine <=> [Dihydrolipoyllysine-residue (2-methylpropanoyl)transferase] S-(3-methylbutanoyl)dihydrolipoyllysine + Thiamin diphosphate (R07602, EC 1.2.4.4). Catalysed by 2-oxoisovalerate dehydrogenase E1 component subunit alpha: KB221_03010; 2-oxoisovalerate dehydrogenase E1 component subunit beta: KB221_03015.
(3) [Dihydrolipoyllysine-residue (2-methylpropanoyl)transferase] S-(3-methylbutanoyl)dihydrolipoyllysine => 3-Methylbutanoyl-CoA + Enzyme N6-(dihydrolipoyl)lysine. 3-Methylbutanoyl-CoA + Enzyme N6-(dihydrolipoyl)lysine <=> CoA + [Dihydrolipoyllysine-residue (2-methylpropanoyl)transferase] S-(3-methylbutanoyl)dihydrolipoyllysine (R04097, EC 2.3.1.168). Catalysed by 2-oxoisovalerate dehydrogenase E2 component (dihydrolipoyl transacylase): KB221_03020.
(4) Enzyme N6-(dihydrolipoyl)lysine => Enzyme N6-(lipoyl)lysine. Enzyme N6-(dihydrolipoyl)lysine + NAD+ <=> Enzyme N6-(lipoyl)lysine + NADH + H+ (R07618, EC 1.8.1.4). Catalysed by dihydrolipoyl dehydrogenase: lpdA (KB221_02035), lpdA (KB221_03025), lpdA (KB221_09415).
(5) From the product of step 3: 3-Methylbutanoyl-CoA => 3-Methylcrotonyl-CoA. 3-Methylbutanoyl-CoA + FAD <=> 3-Methylcrotonyl-CoA + FADH2 (R04095, EC 1.3.8.4, 1.3.8.7). Catalysed by acyl-CoA dehydrogenase: KB221_06465; isovaleryl-CoA dehydrogenase: KB221_11295.
(6) 3-Methylcrotonyl-CoA => 3-Methylglutaconyl-CoA. ATP + 3-Methylcrotonyl-CoA + HCO3- <=> ADP + Orthophosphate + 3-Methylglutaconyl-CoA (R04138, EC 6.4.1.4). Catalysed by 3-methylcrotonyl-CoA carboxylase alpha subunit: KB221_11135; 3-methylcrotonyl-CoA carboxylase beta subunit: KB221_11115.
(7) 3-Methylglutaconyl-CoA <=> (S)-3-Hydroxy-3-methylglutaryl-CoA. (S)-3-Hydroxy-3-methylglutaryl-CoA <=> 3-Methylglutaconyl-CoA + H2O (R02085, EC 4.2.1.18). Catalysed by methylglutaconyl-CoA hydratase: KB221_11130.
(8) (S)-3-Hydroxy-3-methylglutaryl-CoA => Acetoacetate. (S)-3-Hydroxy-3-methylglutaryl-CoA <=> Acetyl-CoA + Acetoacetate (R01360, EC 4.1.3.4). Catalysed by hydroxymethylglutaryl-CoA lyase: KB221_03070.

Propanoyl-CoA metabolism, propanoyl-CoA => succinyl-CoA (module M00741, complete in this genome):
(1) Propanoyl-CoA => (S)-Methylmalonyl-CoA. ATP + Propanoyl-CoA + HCO3- <=> ADP + Orthophosphate + (S)-Methylmalonyl-CoA (R01859, EC 6.4.1.3). Catalysed by propionyl-CoA carboxylase alpha subunit: KB221_11255; propionyl-CoA carboxylase beta subunit: KB221_10790.
(2) (S)-Methylmalonyl-CoA <=> (R)-Methylmalonyl-CoA. (R)-Methylmalonyl-CoA <=> (S)-Methylmalonyl-CoA (R02765, EC 5.1.99.1). Catalysed by methylmalonyl-CoA/ethylmalonyl-CoA epimerase: mce (KB221_08785).
(3) (R)-Methylmalonyl-CoA <=> Succinyl-CoA (R00833, EC 5.4.99.2). Catalysed by methylmalonyl-CoA mutase: KB221_00145, scpA (KB221_00150).

Further reactions:
* L-Leucine <=> 4-Methyl-2-oxopentanoate. L-Leucine + H2O + NAD+ <=> 4-Methyl-2-oxopentanoate + Ammonia + NADH + H+ (R01088, EC 1.4.1.9). Catalysed by leucine dehydrogenase: KB221_03680.
* 3-Methyl-2-oxobutanoic acid + Thiamin diphosphate => 2-Methyl-1-hydroxypropyl-ThPP. 3-Methyl-2-oxobutanoic acid + Thiamin diphosphate <=> 2-Methyl-1-hydroxypropyl-ThPP + CO2 (R07599, EC 1.2.4.4). Catalysed by 2-oxoisovalerate dehydrogenase E1 component subunit alpha: KB221_03010; 2-oxoisovalerate dehydrogenase E1 component subunit beta: KB221_03015.
* 2-Methyl-1-hydroxypropyl-ThPP + Enzyme N6-(lipoyl)lysine <=> [Dihydrolipoyllysine-residue (2-methylpropanoyl)transferase] S-(2-methylpropanoyl)dihydrolipoyllysine + Thiamin diphosphate (R07600, EC 1.2.4.4). Catalysed by 2-oxoisovalerate dehydrogenase E1 component subunit alpha: KB221_03010; 2-oxoisovalerate dehydrogenase E1 component subunit beta: KB221_03015.
* (S)-3-Methyl-2-oxopentanoic acid + Thiamin diphosphate => 2-Methyl-1-hydroxybutyl-ThPP. (S)-3-Methyl-2-oxopentanoic acid + Thiamin diphosphate <=> 2-Methyl-1-hydroxybutyl-ThPP + CO2 (R07603, EC 1.2.4.4). Catalysed by 2-oxoisovalerate dehydrogenase E1 component subunit alpha: KB221_03010; 2-oxoisovalerate dehydrogenase E1 component subunit beta: KB221_03015.
* Enzyme N6-(lipoyl)lysine + 2-Methyl-1-hydroxybutyl-ThPP => [Dihydrolipoyllysine-residue (2-methylpropanoyl)transferase] S-(2-methylbutanoyl)dihydrolipoyllysine + Thiamin diphosphate. 2-Methyl-1-hydroxybutyl-ThPP + Enzyme N6-(lipoyl)lysine <=> [Dihydrolipoyllysine-residue (2-methylpropanoyl)transferase] S-(2-methylbutanoyl)dihydrolipoyllysine + Thiamin diphosphate (R07604, EC 1.2.4.4). Catalysed by 2-oxoisovalerate dehydrogenase E1 component subunit alpha: KB221_03010; 2-oxoisovalerate dehydrogenase E1 component subunit beta: KB221_03015.
* [Dihydrolipoyllysine-residue (2-methylpropanoyl)transferase] S-(2-methylbutanoyl)dihydrolipoyllysine => (S)-2-Methylbutanoyl-CoA + Enzyme N6-(dihydrolipoyl)lysine. (S)-2-Methylbutanoyl-CoA + Enzyme N6-(dihydrolipoyl)lysine <=> CoA + [Dihydrolipoyllysine-residue (2-methylpropanoyl)transferase] S-(2-methylbutanoyl)dihydrolipoyllysine (R03174, EC 2.3.1.168). Catalysed by 2-oxoisovalerate dehydrogenase E2 component (dihydrolipoyl transacylase): KB221_03020.
* (S)-2-Methylbutanoyl-CoA => 2-Methylbut-2-enoyl-CoA. (S)-2-Methylbutanoyl-CoA + Acceptor <=> 2-Methylbut-2-enoyl-CoA + Reduced acceptor (R03172, EC 1.3.8.7). Catalysed by acyl-CoA dehydrogenase: KB221_06465.
* 2-Methylbut-2-enoyl-CoA => (2S,3S)-3-Hydroxy-2-methylbutanoyl-CoA. (2S,3S)-3-Hydroxy-2-methylbutanoyl-CoA <=> 2-Methylbut-2-enoyl-CoA + H2O (R04204, EC 4.2.1.17). Catalysed by 3-hydroxyacyl-CoA dehydrogenase / enoyl-CoA hydratase / 3-hydroxybutyryl-CoA epimerase: KB221_14640.
* (2S,3S)-3-Hydroxy-2-methylbutanoyl-CoA <=> 2-Methylacetoacetyl-CoA. (2S,3S)-3-Hydroxy-2-methylbutanoyl-CoA + NAD+ <=> 2-Methylacetoacetyl-CoA + NADH + H+ (R04203, EC 1.1.1.35). Catalysed by 3-hydroxyacyl-CoA dehydrogenase / enoyl-CoA hydratase / 3-hydroxybutyryl-CoA epimerase: KB221_14640.
* 2-Methylacetoacetyl-CoA => Propanoyl-CoA + Acetyl-CoA. Propanoyl-CoA + Acetyl-CoA <=> CoA + 2-Methylacetoacetyl-CoA (R00927, EC 2.3.1.16). Catalysed by acetyl-CoA acyltransferase: KB221_14595.
* Acetyl-CoA <=> Acetoacetyl-CoA. 2 Acetyl-CoA <=> CoA + Acetoacetyl-CoA (R00238, EC 2.3.1.16, 2.3.1.9). Catalysed by acetyl-CoA C-acetyltransferase: KB221_03105, KB221_12255, KB221_14635; acetyl-CoA acyltransferase: KB221_14595.
* [Dihydrolipoyllysine-residue (2-methylpropanoyl)transferase] S-(2-methylpropanoyl)dihydrolipoyllysine => 2-Methylpropanoyl-CoA + Enzyme N6-(dihydrolipoyl)lysine. 2-Methylpropanoyl-CoA + Enzyme N6-(dihydrolipoyl)lysine <=> CoA + [Dihydrolipoyllysine-residue (2-methylpropanoyl)transferase] S-(2-methylpropanoyl)dihydrolipoyllysine (R02662, EC 2.3.1.168). Catalysed by 2-oxoisovalerate dehydrogenase E2 component (dihydrolipoyl transacylase): KB221_03020.
* 2-Methylpropanoyl-CoA => 2-Methylprop-2-enoyl-CoA. 2-Methylpropanoyl-CoA + Acceptor <=> 2-Methylprop-2-enoyl-CoA + Reduced acceptor (R02661, EC 1.3.8.7). Catalysed by acyl-CoA dehydrogenase: KB221_06465.
* 2-Methylprop-2-enoyl-CoA => (S)-3-Hydroxyisobutyryl-CoA. 2-Methylprop-2-enoyl-CoA + H2O <=> (S)-3-Hydroxyisobutyryl-CoA (R04224, EC 4.2.1.17). Catalysed by 3-hydroxyacyl-CoA dehydrogenase / enoyl-CoA hydratase / 3-hydroxybutyryl-CoA epimerase: KB221_14640.
* (S)-3-Hydroxyisobutyrate <=> (S)-Methylmalonate semialdehyde. (S)-3-Hydroxyisobutyrate + NAD+ <=> (S)-Methylmalonate semialdehyde + NADH + H+ (R05066, EC 1.1.1.31). Catalysed by 3-hydroxyisobutyrate dehydrogenase: mmsB (KB221_07605).
* 3-Methylcrotonyl-CoA <=> 3-Hydroxyisovaleryl-CoA. 3-Hydroxyisovaleryl-CoA <=> 3-Methylcrotonyl-CoA + H2O (R04137, EC 4.2.1.17). Catalysed by 3-hydroxyacyl-CoA dehydrogenase / enoyl-CoA hydratase / 3-hydroxybutyryl-CoA epimerase: KB221_14640.
* Acetoacetate <=> Acetoacetyl-CoA. Succinyl-CoA + Acetoacetate <=> Succinate + Acetoacetyl-CoA (R00410, EC 2.8.3.5). Catalysed by 3-oxoacid CoA-transferase subunit A: KB221_12150; 3-oxoacid CoA-transferase subunit B: KB221_12160.
* L-Valine <=> 3-Methyl-2-oxobutanoic acid. L-Valine + 2-Oxoglutarate <=> 3-Methyl-2-oxobutanoic acid + L-Glutamate (R01214, EC 2.6.1.42). Catalysed by branched-chain amino acid aminotransferase: KB221_05575.
* L-Valine <=> 3-Methyl-2-oxobutanoic acid. L-Valine + H2O + NAD+ <=> 3-Methyl-2-oxobutanoic acid + Ammonia + NADH + H+ (R01434, EC 1.4.1.9). Catalysed by leucine dehydrogenase: KB221_03680.
* 2-Methyl-3-oxopropanoate => Propanoyl-CoA. 2-Methyl-3-oxopropanoate + CoA + NAD+ <=> Propanoyl-CoA + CO2 + NADH + H+ (R00922, EC 1.2.1.27). Catalysed by malonate-semialdehyde dehydrogenase (acetylating) / methylmalonate-semialdehyde dehydrogenase: KB221_02250.
* L-Isoleucine <=> (S)-3-Methyl-2-oxopentanoic acid. L-Isoleucine + 2-Oxoglutarate <=> (S)-3-Methyl-2-oxopentanoic acid + L-Glutamate (R02199, EC 2.6.1.42). Catalysed by branched-chain amino acid aminotransferase: KB221_05575.

Modules complete in this genome:
* Leucine degradation, leucine => acetoacetate + acetyl-CoA (M00036)
* Propanoyl-CoA metabolism, propanoyl-CoA => succinyl-CoA (M00741)
